Glyoxylate Metabolism in Actinoplanes missouriensis 431
Subsystem of EMBL GEMs Actinoplanes missouriensis 431, a genome-scale metabolic model of Actinoplanes missouriensis 431. It holds 3 reactions and 2 genes.
The model file names no subsystems; reactions are grouped by the subsystem or pathway that their identifiers have in BiGG, VMH, KEGG or MetaCyc, so a group may be only a fragment of its pathway.

1. Glycerate kinase, EC 2.7.1.31
   ATP + (R)-Glycerate -> 3-Phospho-D-glycerate + ADP + H+  (cytosol)
   Genes: WP_014441526.1

2. Glycolate dehydrogenase (NAD), EC 1.1.1.79
   Glyoxylate + H+ + NADH -> Glycolate + NAD+  (cytosol)
   Genes: WP_014448013.1

3. OXACOAL, EC 6.2.1.8
   ATP + CoA + Oxalate -> AMP + Oxalyl-CoA + Diphosphate  (cytosol)